Bacterial cellulose biosynthesis in Mixta intestinalis

Class: Glycan metabolism. Proteins placed by automatic annotation (unreviewed entries).

Member: cellulose synthase (UDP-forming) (EC 2.4.1.12). Genes: bcsA_2 (C7M51_03671, A0A6P1Q529)
  [(1->4)-beta-D-glucosyl](n) + UDP-alpha-D-glucose = [(1->4)-beta-D-glucosyl](n+1) + UDP + H(+) [RHEA:19929]
Member: diguanylate cyclase (EC 2.7.7.65). Genes: yedQ_2 (C7M51_01787, A0A6P1PY33)
  2 GTP = 3',3'-c-di-GMP + 2 diphosphate [RHEA:24898]
Other members. Genes: bcsC (C7M51_03674, A0A6P1Q5H2), bcsB (C7M51_03672, A0A6P1Q6B6)
